Organism: Homo sapiens
Evidence: text mining, prediction, high-throughput screens or automatic expansion of pathway diagrams; not curated as such by hand

Text-mined or predicted regulation:
1. CDC42BPA (Serine/threonine-protein kinase MRCK alpha) acts on [this gene product] [NetworKIN; PMID 17570479]
2. GSK3B (Glycogen synthase kinase-3 beta) acts on [this gene product] [NetworKIN; PMID 17570479]
3. NTF3 (Neurotrophin-3) acts on [this gene product] [REACH, Sparser; PMID 28652571]
4. OSTN (Osteocrin) acts on [this gene product] [REACH; PMID 33740666]
5. RPS6KA3 (Ribosomal protein S6 kinase alpha-3) acts on [this gene product] [NetworKIN; PMID 17570479]
6. STK11 (Serine/threonine-protein kinase STK11) acts on [this gene product] [Sparser; PMID 29089450]
7. STK38L (Serine/threonine-protein kinase 38-like) acts on [this gene product] [Sparser; PMID 30979377]
8. VIM (Vimentin) acts on [this gene product] [REACH; PMID 28096473]
9. AR (Androgen receptor) regulates transcription of [this gene product] [HTRIdb, PAZAR, DoRothEA confidence D; PMID 20610535]
10. Transcription factors without a cited paper, each regulates transcription of [this gene product]: ATF4, ATF7, E2F7, ELF1, ELF3, FOXP2, GFI1B, GLYR1, HMGN3, HNF4G, KDM5B, KLF13, MAZ, MEF2B, MYNN, NFE2L2, NR1H2, NR2F6, PPARG, SMAD1, SMAD5, SOX6, SREBF2, TBP, TFAP4, ZBTB7A, ZHX1, ZNF175, ZNF207 [ReMap, DoRothEA confidence D]; CEBPA, CTCF, ESR1, FOS, FOXA1, GATA3, HNF4A, RUNX1, TAL1, TFAP2C, ZNF263 [PAZAR, DoRothEA confidence D]; EBF1, NEUROD1 [HOCOMOCO, ReMap, DoRothEA confidence C]; EGR1, ETS1, STAT1, VDR [PAZAR, ReMap, DoRothEA confidence B]; KLF9, NR2F1, PROX1 [JASPAR, ReMap, DoRothEA confidence C]; LYL1, PBX2, ZEB2 [ARACNe-GTEx, ReMap, DoRothEA confidence C]; NR2F2 [ARACNe-GTEx, HOCOMOCO, JASPAR, ReMap, DoRothEA confidence B]; PRDM14 [HOCOMOCO, PAZAR, ReMap, DoRothEA confidence B]; SPI1 [ENCODE-proximal, PAZAR, DoRothEA confidence D]
11. Phosphorylation at Ser94 by PAK1 [PhosphoNetworks]
12. Phosphorylation at Thr103 by NTF3 [REACH, Sparser; PMID 28652571]
13. Phosphorylation at Ser116 by PAK1 [PhosphoNetworks]
14. Phosphorylation at Ser151 by STK11 [Sparser; PMID 29089450]
15. Phosphorylation at Ser885 by CDC42BPA [KEA; PMID 17570479]; RPS6KA3 [KEA; PMID 17570479]
16. Phosphorylation at Ser886 by OSTN [REACH; PMID 33740666]; VIM [REACH; PMID 28096473]; [this gene product] [Sparser; PMID 33508039]; STK38L [Sparser; PMID 30979377]
17. Phosphorylation at Ser931 by GSK3B [KEA; PMID 17570479]

Target: ARHGEF2
Identifier: Q92974
Protein name: Rho guanine nucleotide exchange factor 2